Protein modification > glycosylation > N-linked glycosylation
Durio zibethinus, MapMan bin assignment (PLAZA 5.0)

Identifier: 18.1.1
Parent bin: Protein modification > glycosylation
Child terms with annotated genes: Protein modification > glycosylation > N-linked glycosylation > dolichol-phosphate biosynthesis (6); Protein modification > glycosylation > N-linked glycosylation > DPMS dolichol-phosphate-mannose synthase complex (7); Protein modification > glycosylation > N-linked glycosylation > dolichol-phosphate-glucose synthase (ALG5) (2); Protein modification > glycosylation > N-linked glycosylation > dolichol-phosphate-linked oligosaccharide precursor assembly (19); Protein modification > glycosylation > N-linked glycosylation > oligosaccharyl transferase (OST) complex (23); Protein modification > glycosylation > N-linked glycosylation > complex N-glycan maturation (21); Protein modification > glycosylation > N-linked glycosylation > paucimannosidic N-glycan formation (6)

Protein modification > glycosylation > N-linked glycosylation > dolichol-phosphate biosynthesis (6):
Duzib168G1673 Duzib170G0082 Duzib248G1248 Duzib168G1494 Duzib248G0873 Duzib187G0007

Protein modification > glycosylation > N-linked glycosylation > DPMS dolichol-phosphate-mannose synthase complex (7):
Duzib068G0043, Duzib093G1691, Duzib116G0298, Duzib138G1257, Duzib205G0142, Duzib211G0047, Duzib211G0371

Protein modification > glycosylation > N-linked glycosylation > dolichol-phosphate-glucose synthase (ALG5) (2):
Duzib114G0485, Duzib106G0246

Protein modification > glycosylation > N-linked glycosylation > dolichol-phosphate-linked oligosaccharide precursor assembly (19):
Duzib084G1021 Duzib106G0923 Duzib106G1587 Duzib128G0997 Duzib128G1723 Duzib128G1977 Duzib133G0253 Duzib133G1333 Duzib151G0269 Duzib168G0929 Duzib177G0146 Duzib187G0678 Duzib187G2008 Duzib192G0828 Duzib213G0141 Duzib213G0227 Duzib213G0637 Duzib213G0888 Duzib235G0686

Protein modification > glycosylation > N-linked glycosylation > oligosaccharyl transferase (OST) complex (23):
Duzib052G0942, Duzib084G0048, Duzib093G0154, Duzib106G0610, Duzib106G0684, Duzib106G1537, Duzib114G0949, Duzib116G0554, Duzib128G1377, Duzib128G1993, Duzib132G0298, Duzib133G1085, Duzib138G1036, Duzib147G0490, Duzib150G0398, Duzib160G0429, Duzib168G2362, Duzib187G1737, Duzib192G0935, Duzib205G0471, Duzib211G0290, Duzib251G0751, Duzib264G0072

Protein modification > glycosylation > N-linked glycosylation > complex N-glycan maturation (21):
Duzib251G0245, Duzib147G0387, Duzib264G0377, Duzib170G1061, Duzib251G0819, Duzib147G0134, Duzib106G1428, Duzib150G1335, Duzib052G0281, Duzib138G1954, Duzib150G0667, Duzib235G1345, Duzib177G0992, Duzib132G0231, Duzib147G1350, Duzib213G0745, Duzib160G0933, Duzib211G0350, Duzib264G0998, Duzib187G1716, Duzib248G1376

Protein modification > glycosylation > N-linked glycosylation > paucimannosidic N-glycan formation (6):
Duzib128G1151, Duzib106G1030, Duzib128G0978, Duzib114G0855, Duzib177G1010, Duzib128G1493
